FAD biosynthesis in Thauera propionica

Class: Cofactor biosynthesis. Proteins placed by automatic annotation (unreviewed entries).

Sub-pathway: FAD from FMN
Step 1 of 1: FAD synthase (EC 2.7.7.2); riboflavin kinase (EC 2.7.1.26). Genes: ribF (CGK74_13010, A0A235EVY2)
  FMN + ATP + H(+) = FAD + diphosphate [RHEA:17237]
  riboflavin + ATP = FMN + ADP + H(+) [RHEA:14357]
